# Vitamin B6 metabolism - Purpureocillium lilacinum
KEGG pathway plj00750
Organism: Purpureocillium lilacinum (Eukaryotes > Fungi > Ascomycetes > Sordariomycetes)
The steps and any description are KEGG's general ones. This genome's genes are matched to them by orthology.
Class: Metabolism > Metabolism of cofactors and vitamins

Reactions:
- Pyridoxine phosphate => Pyridoxal phosphate. Pyridoxine phosphate + Oxygen <=> Hydrogen peroxide + Pyridoxal phosphate (R00278, EC 1.4.3.5). Catalysed by pyridoxamine 5'-phosphate oxidase: PLICBS_001120 (28882854).
- D-Ribose 5-phosphate + D-Glyceraldehyde 3-phosphate + L-Glutamine => Pyridoxal phosphate. D-Ribose 5-phosphate + D-Glyceraldehyde 3-phosphate + L-Glutamine <=> Pyridoxal phosphate + L-Glutamate + 3 H2O + Orthophosphate (R10089, EC 4.3.3.6). Catalysed by pyridoxal 5'-phosphate synthase pdxS subunit: PLICBS_000240 (28883825); pyridoxal 5'-phosphate synthase pdxT subunit: PLICBS_000241 (28883824).
- O-Phospho-4-hydroxy-L-threonine => 4-Hydroxy-L-threonine. O-Phospho-4-hydroxy-L-threonine + H2O <=> 4-Hydroxy-L-threonine + Orthophosphate (R05086, EC 4.2.3.1). Catalysed by threonine synthase: PLICBS_008623 (28888890).
- Pyridoxine <=> Pyridoxal. Pyridoxine + NADP+ <=> Pyridoxal + NADPH + H+ (R01708, EC 1.1.1.65). Catalysed by pyridoxine 4-dehydrogenase: PLICBS_010232 (28891725).
- Pyridoxal => Pyridoxal phosphate. ATP + Pyridoxal <=> ADP + Pyridoxal phosphate (R00174, EC 2.7.1.35). Catalysed by pyridoxine kinase: PLICBS_007252 (28885724).
- Pyridoxine <=> Pyridoxal. Pyridoxine + Oxygen <=> Pyridoxal + Hydrogen peroxide (R01711, EC 1.4.3.5). Catalysed by pyridoxamine 5'-phosphate oxidase: PLICBS_001120.
- Pyridoxine => Pyridoxine phosphate. ATP + Pyridoxine <=> ADP + Pyridoxine phosphate (R01909, EC 2.7.1.35). Catalysed by pyridoxine kinase: PLICBS_007252.
- Pyridoxamine phosphate => Pyridoxal phosphate. Pyridoxamine phosphate + H2O + Oxygen <=> Pyridoxal phosphate + Ammonia + Hydrogen peroxide (R00277, EC 1.4.3.5). Catalysed by pyridoxamine 5'-phosphate oxidase: PLICBS_001120.
- Pyridoxamine <=> Pyridoxal. Pyridoxamine + H2O + Oxygen <=> Pyridoxal + Ammonia + Hydrogen peroxide (R01710, EC 1.4.3.5). Catalysed by pyridoxamine 5'-phosphate oxidase: PLICBS_001120.
- Pyridoxamine => Pyridoxamine phosphate. ATP + Pyridoxamine <=> ADP + Pyridoxamine phosphate (R02493, EC 2.7.1.35). Catalysed by pyridoxine kinase: PLICBS_007252.

Modules complete in this genome:
- Pyridoxal phosphate biosynthesis, R5P + glyceraldehyde-3P + glutamine => pyridoxal-P (M00916)
